GMP biosynthesis in Nostoc flagelliforme CCNUN1

Class: Purine metabolism. Proteins placed by automatic annotation (unreviewed entries).

Sub-pathway: GMP from XMP (L-Gln route)
Step 1 of 1: GMP synthase (glutamine-hydrolyzing) (EC 6.3.5.2). Genes: guaA (COO91_07045, A0A2K8SZY1)
  XMP + L-glutamine + ATP + H2O = GMP + L-glutamate + AMP + diphosphate + 2 H(+) [RHEA:11680]
